Pathway: Galactose metabolism - Acinetobacter lanii
KEGG pathway alj00052
Organism: Acinetobacter lanii (Prokaryotes > Bacteria > other Gammaproteobacteria > Acinetobacter)
The steps and any description are KEGG's general ones. This genome's genes are matched to them by orthology.
Class: Metabolism > Carbohydrate metabolism

Galactose degradation, Leloir pathway, galactose => alpha-D-glucose-1P (module M00632, partly present)
1. D-Galactose <=> alpha-D-Galactose (R10619, EC 5.1.3.3). Catalysed by aldose 1-epimerase: G8D99_05900.
2. alpha-D-Galactose => alpha-D-Galactose 1-phosphate. Reaction R01092. No gene is listed for this step.
3. alpha-D-Galactose 1-phosphate + UDP-glucose <=> UDP-alpha-D-galactose + D-Glucose 1-phosphate. Reaction R00955. No gene is listed for this step.
4. UDP-alpha-D-galactose <=> UDP-glucose. UDP-glucose <=> UDP-alpha-D-galactose (R00291, EC 5.1.3.2). Catalysed by UDP-glucose 4-epimerase: galE (G8D99_07590), galE (G8D99_14980).

Further reactions
D-Glucose 1-phosphate <=> UDP-glucose. UTP + D-Glucose 1-phosphate <=> Diphosphate + UDP-glucose (R00289, EC 2.7.7.9). Catalysed by UTP--glucose-1-phosphate uridylyltransferase: galU (G8D99_14995).
D-Glucose 1-phosphate <=> alpha-D-Glucose 6-phosphate (R00959, EC 5.4.2.2). Catalysed by phosphomannomutase / phosphoglucomutase: G8D99_11830.
